MapMan bin: Photosynthesis > photophosphorylation > linear electron flow > ferredoxin-NADP reductase (FNR) activity > FNR membrane-tethering > FNR-interacting protein (TIC62)
Species: Tripterygium wilfordii
Database: MapMan bin assignment (PLAZA 5.0)
Identifier: 1.1.5.2.2.2
Parent bin: Photosynthesis > photophosphorylation > linear electron flow > ferredoxin-NADP reductase (FNR) activity > FNR membrane-tethering

Genes assigned to this bin (1):
- TWI79G0480
